A KEGG organism pathway
Organism: Methylophaga frappieri (Prokaryotes > Bacteria > other Gammaproteobacteria > Methylophaga)
The steps and any description are KEGG's general ones. This genome's genes are matched to them by orthology.
Only part of this genome's gene assignments is listed here.

Reaction sequence 1:
(1) Tetrahydrofolate <=> 5,10-Methylenetetrahydrofolate. 5,10-Methylenetetrahydrofolate + Glycine + H2O <=> Tetrahydrofolate + L-Serine (R00945, EC 2.1.2.1). Catalysed by glycine hydroxymethyltransferase: Q7C_2440.
(2) 5,10-Methylenetetrahydrofolate <=> 5,10-Methenyltetrahydrofolate. 5,10-Methylenetetrahydrofolate + NADP+ <=> 5,10-Methenyltetrahydrofolate + NADPH (R01220, EC 1.5.1.5). Catalysed by methylenetetrahydrofolate/methylenetetrahydromethanopterin dehydrogenase (NADP+): Q7C_2202; methylenetetrahydrofolate dehydrogenase (NADP+) / methenyltetrahydrofolate cyclohydrolase: Q7C_775.
(3) 5,10-Methenyltetrahydrofolate <=> 10-Formyltetrahydrofolate. 5,10-Methenyltetrahydrofolate + H2O <=> 10-Formyltetrahydrofolate + H+ (R01655, EC 3.5.4.9). Catalysed by methylenetetrahydrofolate dehydrogenase (NADP+) / methenyltetrahydrofolate cyclohydrolase: Q7C_775.
(4) 10-Formyltetrahydrofolate <=> Tetrahydrofolate. Tetrahydrofolate + Formate + ATP <=> ADP + Orthophosphate + 10-Formyltetrahydrofolate (R00943, EC 6.3.4.3). Catalysed by formate--tetrahydrofolate ligase: Q7C_2372.

Reaction sequence 2 (genes listed for only part of it):
(1) L-Methionine => S-Adenosyl-L-methionine. Orthophosphate + Diphosphate + S-Adenosyl-L-methionine <=> ATP + L-Methionine + H2O (R00177, EC 2.5.1.6). Catalysed by S-adenosylmethionine synthetase: Q7C_1692.
(2) S-Adenosyl-L-methionine => S-Adenosyl-L-homocysteine. Reaction R04858.
(3) S-Adenosyl-L-homocysteine => L-Homocysteine. S-Adenosyl-L-homocysteine + H2O <=> Adenosine + L-Homocysteine (R00192, EC 3.13.2.1). Catalysed by adenosylhomocysteinase: Q7C_1693.
(4) L-Serine + L-Homocysteine => L-Cystathionine. Reaction R01290.

Further reactions:
5-Methyltetrahydrofolate <=> Tetrahydrofolate. 5-Methyltetrahydrofolate + L-Homocysteine <=> Tetrahydrofolate + L-Methionine (R00946, EC 2.1.1.13). Catalysed by 5-methyltetrahydrofolate--homocysteine methyltransferase: Q7C_1306.
5,10-Methylenetetrahydrofolate <=> Dihydrofolate. dUMP + 5,10-Methylenetetrahydrofolate <=> Dihydrofolate + dTMP (R02101, EC 2.1.1.45). Catalysed by thymidylate synthase: Q7C_1806.
Dihydrofolate <=> Tetrahydrofolate. Tetrahydrofolate + NAD+ <=> Dihydrofolate + NADH + H+ (R00936, EC 1.5.1.3). Catalysed by dihydrofolate reductase: Q7C_1970; dihydromonapterin reductase / dihydrofolate reductase: Q7C_2015.
Dihydrofolate <=> Tetrahydrofolate. Tetrahydrofolate + NADP+ <=> Dihydrofolate + NADPH + H+ (R00939, EC 1.5.1.3). Catalysed by dihydrofolate reductase: Q7C_1970; dihydromonapterin reductase / dihydrofolate reductase: Q7C_2015.
5,10-Methylenetetrahydrofolate => 5-Methyltetrahydrofolate. 5-Methyltetrahydrofolate + NAD+ <=> 5,10-Methylenetetrahydrofolate + NADH + H+ (R07168, EC 1.5.1.54). Catalysed by methylenetetrahydrofolate reductase (NADH): Q7C_1694.
5,10-Methenyltetrahydrofolate => Tetrahydrofolate. 5'-Phosphoribosylglycinamide + 5,10-Methenyltetrahydrofolate + H2O <=> 5'-Phosphoribosyl-N-formylglycinamide + Tetrahydrofolate (R04326, EC 2.1.2.2). Catalysed by phosphoribosylglycinamide formyltransferase 1: Q7C_2634.
10-Formyltetrahydrofolate => Tetrahydrofolate. 10-Formyltetrahydrofolate + H2O <=> Formate + Tetrahydrofolate (R00944, EC 3.5.1.10). Catalysed by formyltetrahydrofolate deformylase: Q7C_695.
10-Formyltetrahydrofolate <=> Tetrahydrofolate. 10-Formyltetrahydrofolate + 5'-Phosphoribosylglycinamide <=> Tetrahydrofolate + 5'-Phosphoribosyl-N-formylglycinamide (R04325, EC 2.1.2.2). Catalysed by phosphoribosylglycinamide formyltransferase 1: Q7C_2634.
10-Formyltetrahydrofolate <=> Tetrahydrofolate. 10-Formyltetrahydrofolate + 1-(5'-Phosphoribosyl)-5-amino-4-imidazolecarboxamide <=> Tetrahydrofolate + 1-(5'-Phosphoribosyl)-5-formamido-4-imidazolecarboxamide (R04560, EC 2.1.2.3). Catalysed by phosphoribosylaminoimidazolecarboxamide formyltransferase / IMP cyclohydrolase: Q7C_1826.
Folate => Tetrahydrofolate. Tetrahydrofolate + 2 NAD+ <=> Folate + 2 NADH + 2 H+ (R00937, EC 1.5.1.3). Catalysed by dihydrofolate reductase: Q7C_1970.
Folate => Tetrahydrofolate. Tetrahydrofolate + 2 NADP+ <=> Folate + 2 NADPH + 2 H+ (R00940, EC 1.5.1.3). Catalysed by dihydrofolate reductase: Q7C_1970.
Folate <=> Dihydrofolate. Dihydrofolate + NAD+ <=> Folate + NADH + H+ (R02235, EC 1.5.1.3). Catalysed by dihydrofolate reductase: Q7C_1970.
Folate <=> Dihydrofolate. Dihydrofolate + NADP+ <=> Folate + NADPH + H+ (R02236, EC 1.5.1.3). Catalysed by dihydrofolate reductase: Q7C_1970.

Other genes on the map:
Q7C_117: Dihydrolipoamide dehydrogenase of pyruvate dehydrogenase complex [K00382; EC 1.8.1.4]

The pathway described above: One carbon pool by folate - Methylophaga frappieri
KEGG pathway mec00670
Class: Metabolism > Metabolism of cofactors and vitamins

Modules complete in this genome:
C1-unit interconversion, prokaryotes (M00140)
